Organism: Cognatiluteimonas weifangensis. Proteins placed by automatic annotation (unreviewed entries).

Sub-pathway: 7,8-dihydroneopterin triphosphate from GTP
Step 1 of 1: GTP cyclohydrolase I (EC 3.5.4.16). Genes: folE2 (D0Y53_06400, A0A372DMP1), folE (D0Y53_06515, A0A372DMQ3), folE (D0Y53_03865, A0A372DPJ2)
  GTP + H2O = 7,8-dihydroneopterin 3'-triphosphate + formate + H(+) [RHEA:17473]

Pathway: 7,8-dihydroneopterin triphosphate biosynthesis (cofactor biosynthesis) in Cognatiluteimonas weifangensis.
